Anaplerotic Reactions in Chlamydia suis
Subsystem of EMBL GEMs Chlamydia suis, a genome-scale metabolic model of Chlamydia suis. It holds 3 reactions and 2 genes.
The model file names no subsystems; reactions are grouped by the subsystem or pathway that their identifiers have in BiGG, VMH, KEGG or MetaCyc, so a group may be only a fragment of its pathway.

- H2O + Diphosphate -> H+ + 2 Phosphate in the cytosol. Inorganic diphosphatase (EC 3.6.1.1), encoded by WP_080122117.1.
- H2O + Inorganic triphosphate -> H+ + Phosphate + Diphosphate in the cytosol. Inorganic triphosphatase (EC 3.6.1.25), encoded by WP_080122117.1.
- ATP + Oxaloacetate -> ADP + CO2 + Phosphoenolpyruvate in the cytosol. Phosphoenolpyruvate carboxykinase (EC 4.1.1.49), encoded by WP_080133172.1.